L-tryptophan biosynthesis in Methanoregula boonei 6A8

Class: Amino-acid biosynthesis. Proteins placed by automatic annotation (unreviewed entries).

Sub-pathway: L-tryptophan from chorismate
Step 1 of 5: anthranilate synthase (EC 4.1.3.27). Genes: trpE (Mboo_0228, A7I4T9)
  chorismate + L-glutamine = anthranilate + pyruvate + L-glutamate + H(+) [RHEA:21732]
Step 4 of 5: indole-3-glycerol-phosphate synthase (EC 4.1.1.48). Genes: Mboo_0225 (A7I4T6)
  1-(2-carboxyphenylamino)-1-deoxy-D-ribulose 5-phosphate + H(+) = (1S,2R)-1-C-(indol-3-yl)glycerol 3-phosphate + CO2 + H2O [RHEA:23476]
Step 5 of 5: tryptophan synthase (EC 4.2.1.20). Genes: trpB (Mboo_0063, A7I4C6), trpB (Mboo_0223, A7I4T4)
  (1S,2R)-1-C-(indol-3-yl)glycerol 3-phosphate + L-serine = D-glyceraldehyde 3-phosphate + L-tryptophan + H2O [RHEA:10532]
